Pathway: beta-Lactam resistance - Dyadobacter endophyticus
KEGG pathway dend01501
Organism: Dyadobacter endophyticus (Prokaryotes > Bacteria > Bacteroidota > Dyadobacter)
Genes are placed on KEGG's reference pathway by orthology. The organism may not use every step.
Only part of this genome's gene assignments is listed here.
Class: Human Diseases > Drug resistance: antimicrobial

Interactions and regulation (reference wiring, genes placed by orthology):
  ACN9ML_07705 [blaI]/ACN9ML_10710 [blaI] represses expression of bla.
  bla inhibits beta-Lactam antibiotics.
  beta-Lactam antibiotics inhibits the complex of ACN9ML_15115 [acrA] + ACN9ML_23790 [tolC]/ACN9ML_28845 [tolC].

Genes:
  ACN9ML_07705: BlaI/MecI/CopY family transcriptional regulator [K02171]
  ACN9ML_10710: BlaI/MecI/CopY family transcriptional regulator [K02171]
  ACN9ML_15115: efflux RND transporter periplasmic adaptor subunit [K03585]
  ACN9ML_23790: TolC family protein [K12340]
  ACN9ML_28845: TolC family protein [K12340]
  bla (ACN9ML_15750): beta-lactamase class A [K17836; EC 3.5.2.6]
  bla (ACN9ML_04545): metallo-beta-lactamase class B [K17837; EC 3.5.2.6]
  bla (ACN9ML_08285): metallo-beta-lactamase class B [K17837; EC 3.5.2.6]

Modules complete in this genome:
  beta-Lactam resistance, Bla system (M00627)
